Fatty acid biosynthesis - Halioxenophilus aromaticivorans
KEGG pathway haro00061
Organism: Halioxenophilus aromaticivorans (Prokaryotes > Bacteria > other Gammaproteobacteria > Halioxenophilus)
Derived from the reference map by orthology, which does not show that the pathway is active here.
Only part of this genome's gene assignments is listed here.
Class: Metabolism > Lipid metabolism

[Fatty acid biosynthesis, elongation (module M00083, complete in this genome)]
(1) Acetyl-[acyl-carrier protein] + Malonyl-[acyl-carrier protein] => Acetoacetyl-[acp]. Reaction R04355.
(2) Acetoacetyl-[acp] <=> (3R)-3-Hydroxybutanoyl-[acyl-carrier protein]. (3R)-3-Hydroxybutanoyl-[acyl-carrier protein] + NADP+ <=> Acetoacetyl-[acp] + NADPH + H+ (R04533, EC 1.1.1.100). Catalysed by 3-oxoacyl-[acyl-carrier protein] reductase: R50071_36990.
(3) (3R)-3-Hydroxybutanoyl-[acyl-carrier protein] <=> But-2-enoyl-[acyl-carrier protein]. (3R)-3-Hydroxybutanoyl-[acyl-carrier protein] <=> But-2-enoyl-[acyl-carrier protein] + H2O (R04428, EC 4.2.1.59). Catalysed by 3-hydroxyacyl-[acyl-carrier protein] dehydratase / trans-2-decenoyl-[acyl-carrier protein] isomerase: fabA (R50071_41030); 3-hydroxyacyl-[acyl-carrier-protein] dehydratase: fabZ (R50071_13890).
(4) But-2-enoyl-[acyl-carrier protein] <=> Butyryl-[acp]. Butyryl-[acp] + NAD+ <=> But-2-enoyl-[acyl-carrier protein] + NADH + H+ (R04429, EC 1.3.1.9). Catalysed by enoyl-[acyl-carrier protein] reductase / trans-2-enoyl-CoA reductase (NAD+): fabV (R50071_16280).
(5) Butyryl-[acp] + Malonyl-[acyl-carrier protein] => 3-Oxohexanoyl-[acp]. Reaction R04952.
(6) 3-Oxohexanoyl-[acp] <=> (3R)-3-Hydroxyhexanoyl-[acyl-carrier protein]. (3R)-3-Hydroxyhexanoyl-[acyl-carrier protein] + NADP+ <=> 3-Oxohexanoyl-[acp] + NADPH + H+ (R04953, EC 1.1.1.100). Catalysed by 3-oxoacyl-[acyl-carrier protein] reductase: R50071_36990.
(7) (3R)-3-Hydroxyhexanoyl-[acyl-carrier protein] <=> trans-Hex-2-enoyl-[acp]. (3R)-3-Hydroxyhexanoyl-[acyl-carrier protein] <=> trans-Hex-2-enoyl-[acp] + H2O (R04954, EC 4.2.1.59). Catalysed by 3-hydroxyacyl-[acyl-carrier protein] dehydratase / trans-2-decenoyl-[acyl-carrier protein] isomerase: fabA; 3-hydroxyacyl-[acyl-carrier-protein] dehydratase: fabZ.
(8) trans-Hex-2-enoyl-[acp] <=> Hexanoyl-[acp]. Hexanoyl-[acp] + NAD+ <=> trans-Hex-2-enoyl-[acp] + NADH + H+ (R04955, EC 1.3.1.9). Catalysed by enoyl-[acyl-carrier protein] reductase / trans-2-enoyl-CoA reductase (NAD+): fabV.
(9) Hexanoyl-[acp] + Malonyl-[acyl-carrier protein] => 3-Oxooctanoyl-[acp]. Reaction R04957.
(10) 3-Oxooctanoyl-[acp] <=> (3R)-3-Hydroxyoctanoyl-[acyl-carrier protein]. (3R)-3-Hydroxyoctanoyl-[acyl-carrier protein] + NADP+ <=> 3-Oxooctanoyl-[acp] + NADPH + H+ (R04536, EC 1.1.1.100). Catalysed by 3-oxoacyl-[acyl-carrier protein] reductase: R50071_36990.
(11) (3R)-3-Hydroxyoctanoyl-[acyl-carrier protein] <=> trans-Oct-2-enoyl-[acp]. (3R)-3-Hydroxyoctanoyl-[acyl-carrier protein] <=> trans-Oct-2-enoyl-[acp] + H2O (R04537, EC 4.2.1.59). Catalysed by 3-hydroxyacyl-[acyl-carrier protein] dehydratase / trans-2-decenoyl-[acyl-carrier protein] isomerase: fabA; 3-hydroxyacyl-[acyl-carrier-protein] dehydratase: fabZ.
(12) trans-Oct-2-enoyl-[acp] <=> Octanoyl-[acp]. Octanoyl-[acp] + NAD+ <=> trans-Oct-2-enoyl-[acp] + NADH + H+ (R04958, EC 1.3.1.9). Catalysed by enoyl-[acyl-carrier protein] reductase / trans-2-enoyl-CoA reductase (NAD+): fabV.
(13) Octanoyl-[acp] + Malonyl-[acyl-carrier protein] => 3-Oxodecanoyl-[acp]. Reaction R04960.
(14) 3-Oxodecanoyl-[acp] <=> (3R)-3-Hydroxydecanoyl-[acyl-carrier protein]. (3R)-3-Hydroxydecanoyl-[acyl-carrier protein] + NADP+ <=> 3-Oxodecanoyl-[acp] + NADPH (R04534, EC 1.1.1.100). Catalysed by 3-oxoacyl-[acyl-carrier protein] reductase: R50071_36990.
(15) (3R)-3-Hydroxydecanoyl-[acyl-carrier protein] <=> trans-Dec-2-enoyl-[acp]. (3R)-3-Hydroxydecanoyl-[acyl-carrier protein] <=> trans-Dec-2-enoyl-[acp] + H2O (R04535, EC 4.2.1.59). Catalysed by 3-hydroxyacyl-[acyl-carrier protein] dehydratase / trans-2-decenoyl-[acyl-carrier protein] isomerase: fabA; 3-hydroxyacyl-[acyl-carrier-protein] dehydratase: fabZ.
(16) trans-Dec-2-enoyl-[acp] <=> Decanoyl-[acp]. Decanoyl-[acp] + NAD+ <=> trans-Dec-2-enoyl-[acp] + NADH + H+ (R04961, EC 1.3.1.9). Catalysed by enoyl-[acyl-carrier protein] reductase / trans-2-enoyl-CoA reductase (NAD+): fabV.
(17) Decanoyl-[acp] + Malonyl-[acyl-carrier protein] => 3-Oxododecanoyl-[acp]. Reaction R04963.
(18) 3-Oxododecanoyl-[acp] <=> (3R)-3-Hydroxydodecanoyl-[acyl-carrier protein]. (3R)-3-Hydroxydodecanoyl-[acyl-carrier protein] + NADP+ <=> 3-Oxododecanoyl-[acp] + NADPH + H+ (R04964, EC 1.1.1.100). Catalysed by 3-oxoacyl-[acyl-carrier protein] reductase: R50071_36990.
(19) (3R)-3-Hydroxydodecanoyl-[acyl-carrier protein] <=> trans-Dodec-2-enoyl-[acp]. (3R)-3-Hydroxydodecanoyl-[acyl-carrier protein] <=> trans-Dodec-2-enoyl-[acp] + H2O (R04965, EC 4.2.1.59). Catalysed by 3-hydroxyacyl-[acyl-carrier protein] dehydratase / trans-2-decenoyl-[acyl-carrier protein] isomerase: fabA; 3-hydroxyacyl-[acyl-carrier-protein] dehydratase: fabZ.
(20) trans-Dodec-2-enoyl-[acp] <=> Dodecanoyl-[acyl-carrier protein]. Dodecanoyl-[acyl-carrier protein] + NAD+ <=> trans-Dodec-2-enoyl-[acp] + NADH + H+ (R04724, EC 1.3.1.9). Catalysed by enoyl-[acyl-carrier protein] reductase / trans-2-enoyl-CoA reductase (NAD+): fabV.
(21) Dodecanoyl-[acyl-carrier protein] + Malonyl-[acyl-carrier protein] => 3-Oxotetradecanoyl-[acp]. Reaction R04726.
(22) 3-Oxotetradecanoyl-[acp] <=> (3R)-3-Hydroxytetradecanoyl-[acyl-carrier protein]. (3R)-3-Hydroxytetradecanoyl-[acyl-carrier protein] + NADP+ <=> 3-Oxotetradecanoyl-[acp] + NADPH + H+ (R04566, EC 1.1.1.100). Catalysed by 3-oxoacyl-[acyl-carrier protein] reductase: R50071_36990.
(23) (3R)-3-Hydroxytetradecanoyl-[acyl-carrier protein] <=> trans-Tetradec-2-enoyl-[acp]. (3R)-3-Hydroxytetradecanoyl-[acyl-carrier protein] <=> trans-Tetradec-2-enoyl-[acp] + H2O (R04568, EC 4.2.1.59). Catalysed by 3-hydroxyacyl-[acyl-carrier protein] dehydratase / trans-2-decenoyl-[acyl-carrier protein] isomerase: fabA; 3-hydroxyacyl-[acyl-carrier-protein] dehydratase: fabZ.
(24) trans-Tetradec-2-enoyl-[acp] <=> Tetradecanoyl-[acp]. Tetradecanoyl-[acp] + NAD+ <=> trans-Tetradec-2-enoyl-[acp] + NADH + H+ (R04966, EC 1.3.1.9). Catalysed by enoyl-[acyl-carrier protein] reductase / trans-2-enoyl-CoA reductase (NAD+): fabV.
(25) Tetradecanoyl-[acp] + Malonyl-[acyl-carrier protein] => 3-Oxohexadecanoyl-[acp]. Reaction R04968.
(26) 3-Oxohexadecanoyl-[acp] <=> (3R)-3-Hydroxypalmitoyl-[acyl-carrier protein]. (3R)-3-Hydroxypalmitoyl-[acyl-carrier protein] + NADP+ <=> 3-Oxohexadecanoyl-[acp] + NADPH + H+ (R04543, EC 1.1.1.100). Catalysed by 3-oxoacyl-[acyl-carrier protein] reductase: R50071_36990.
(27) (3R)-3-Hydroxypalmitoyl-[acyl-carrier protein] <=> trans-Hexadec-2-enoyl-[acp]. (3R)-3-Hydroxypalmitoyl-[acyl-carrier protein] <=> trans-Hexadec-2-enoyl-[acp] + H2O (R04544, EC 4.2.1.59). Catalysed by 3-hydroxyacyl-[acyl-carrier protein] dehydratase / trans-2-decenoyl-[acyl-carrier protein] isomerase: fabA; 3-hydroxyacyl-[acyl-carrier-protein] dehydratase: fabZ.
(28) trans-Hexadec-2-enoyl-[acp] <=> Hexadecanoyl-[acp]. Hexadecanoyl-[acp] + NAD+ <=> trans-Hexadec-2-enoyl-[acp] + NADH + H+ (R04969, EC 1.3.1.9). Catalysed by enoyl-[acyl-carrier protein] reductase / trans-2-enoyl-CoA reductase (NAD+): fabV.

[Fatty acid biosynthesis, initiation (module M00082, partly present)]
(1) Acetyl-CoA <=> Malonyl-CoA. ATP + Acetyl-CoA + HCO3- <=> ADP + Orthophosphate + Malonyl-CoA (R00742, EC 6.4.1.2). Catalysed by acetyl-CoA carboxylase, biotin carboxylase subunit: accC (R50071_06030); acetyl-CoA carboxylase carboxyl transferase subunit beta: accD (R50071_25440); acetyl-CoA carboxylase biotin carboxyl carrier protein: accB (R50071_06040).
(2) Malonyl-CoA => Malonyl-[acyl-carrier protein]. Malonyl-CoA + Acyl-carrier protein <=> CoA + Malonyl-[acyl-carrier protein] (R01626, EC 2.3.1.39). Catalysed by [acyl-carrier-protein] S-malonyltransferase: fabD (R50071_23590).
(3) From the substrate of step 1: Acetyl-CoA => Acetyl-[acyl-carrier protein]. Reaction R01624.
(4) Acetyl-[acyl-carrier protein] + Malonyl-[acyl-carrier protein] => Acetoacetyl-[acp]. Reaction R04355.
* Alternative to steps 3-4: Acetyl-CoA + Malonyl-[acyl-carrier protein] => Acetoacetyl-[acp]. Acetyl-CoA + Malonyl-[acyl-carrier protein] <=> Acetoacetyl-[acp] + CoA + CO2 (R10707, EC 2.3.1.180). Catalysed by acetoacetyl-[acyl-carrier protein] synthase: fabY (R50071_26840).

[Further reactions]
* Hexadecanoic acid => Palmitoyl-CoA. ATP + Hexadecanoic acid + CoA <=> AMP + Palmitoyl-CoA + Diphosphate (R01280, EC 6.2.1.3). Catalysed by long-chain-fatty-acid---CoA ligase: fadD2 (R50071_11500), fadD1 (R50071_26880).
* 3-Oxoacyl-[acyl-carrier protein] <=> (3R)-3-Hydroxyacyl-[acyl-carrier protein]. (3R)-3-Hydroxyacyl-[acyl-carrier protein] + NADP+ <=> 3-Oxoacyl-[acyl-carrier protein] + NADPH + H+ (R02767, EC 1.1.1.100). Catalysed by 3-oxoacyl-[acyl-carrier protein] reductase: R50071_36990.
* (3R)-3-Hydroxyacyl-[acyl-carrier protein] <=> trans-2,3-Dehydroacyl-[acyl-carrier protein]. (3R)-3-Hydroxyacyl-[acyl-carrier protein] <=> trans-2,3-Dehydroacyl-[acyl-carrier protein] + H2O (R10208, EC 4.2.1.59). Catalysed by 3-hydroxyacyl-[acyl-carrier protein] dehydratase / trans-2-decenoyl-[acyl-carrier protein] isomerase: fabA; 3-hydroxyacyl-[acyl-carrier-protein] dehydratase: fabZ.
* trans-2,3-Dehydroacyl-[acyl-carrier protein] <=> Acyl-[acyl-carrier protein]. Acyl-[acyl-carrier protein] + NAD+ <=> trans-2,3-Dehydroacyl-[acyl-carrier protein] + NADH + H+ (R01403, EC 1.3.1.9). Catalysed by enoyl-[acyl-carrier protein] reductase / trans-2-enoyl-CoA reductase (NAD+): fabV.
* 3-Oxostearoyl-[acp] <=> (3R)-3-Hydroxyoctadecanoyl-[acyl-carrier protein]. 3-Oxostearoyl-[acp] + NADPH + H+ <=> (3R)-3-Hydroxyoctadecanoyl-[acyl-carrier protein] + NADP+ (R07763, EC 1.1.1.100). Catalysed by 3-oxoacyl-[acyl-carrier protein] reductase: R50071_36990.
* (3R)-3-Hydroxyoctadecanoyl-[acyl-carrier protein] <=> (2E)-Octadecenoyl-[acp]. (3R)-3-Hydroxyoctadecanoyl-[acyl-carrier protein] <=> (2E)-Octadecenoyl-[acp] + H2O (R07764, EC 2.3.1.-, 4.2.1.-). Catalysed by 3-hydroxyacyl-[acyl-carrier-protein] dehydratase: fabZ.
* trans-Dec-2-enoyl-[acp] <=> cis-Dec-3-enoyl-[acp] (R07639, EC 5.3.3.14). Catalysed by 3-hydroxyacyl-[acyl-carrier protein] dehydratase / trans-2-decenoyl-[acyl-carrier protein] isomerase: fabA.
* Long-chain fatty acid => Long-chain acyl-CoA. ATP + Long-chain fatty acid + CoA <=> AMP + Diphosphate + Long-chain acyl-CoA (R00390, EC 6.2.1.3). Catalysed by long-chain-fatty-acid---CoA ligase: fadD2, fadD1.

[Modules complete in this genome]
* beta-Oxidation, acyl-CoA synthesis (M00086)
* Fatty acid biosynthesis, elongation (M00083)
